Reproductive structure development

Organism: Pisum sativum
Source: Plant Reactome R-PSA-9031669; GO: reproductive structure development (GO:0048608)

Inferred computationally, by protein orthology, from the curated rice pathway; names of forms and residue numbers follow that pathway's proteins.

Parent pathway: Growth and developmental processes
Contains the pathways:
- Reproductive meristem phase change
- Flower development
- Inflorescence development
- Anther and pollen development
- Seed development

Participating genes (sub-pathways included) (154): FYPP, PGMP, Psat0s2053g0040, Psat0s2112g0080, Psat0s2139g0240, Psat0s2261g0240, Psat0s2429g0080, Psat0s2670g0080, Psat0s3277g0080, Psat0s3561g0040, Psat0s3594g0040, Psat0s368g0160, Psat0s3709g0040, Psat0s3709g0160, Psat0s3833g0040, Psat1g032680, Psat1g039600, Psat1g069760, Psat1g073520, Psat1g082440, Psat1g113080, Psat1g154640, Psat1g161560, Psat1g180640, Psat1g183040, Psat1g192000, Psat1g196600, Psat1g202240, Psat1g203760, Psat1g223720, Psat2g001560, Psat2g005160, Psat2g010160, Psat2g025120, Psat2g042360, Psat2g042520, Psat2g067640, Psat2g113440, Psat2g116080, Psat2g185120, Psat3g013640, Psat3g016840, Psat3g024360, Psat3g024480, Psat3g026040, Psat3g036720, Psat3g042760, Psat3g042800, Psat3g042920, Psat3g043080, Psat3g043720, Psat3g043840, Psat3g046960, Psat3g063520, Psat3g069560, Psat3g080160, Psat3g094360, Psat3g193520, Psat4g008040, Psat4g008080, Psat4g012960, Psat4g020800, Psat4g044840, Psat4g067000, Psat4g078520, Psat4g128360, Psat4g137560, Psat4g189760, Psat4g193360, Psat4g197240, Psat4g198600, Psat5g006360, Psat5g016480, Psat5g045920, Psat5g048760, Psat5g050480, Psat5g054120, Psat5g054160, Psat5g076760, Psat5g093960, Psat5g110720, Psat5g123840, Psat5g133920, Psat5g135840, Psat5g143360, Psat5g144000, Psat5g160680, Psat5g173680, Psat5g189240, Psat5g194400, Psat5g208640, Psat5g210680, Psat5g224160, Psat5g234440, Psat5g235320, Psat5g250520, Psat5g254240, Psat5g261000, Psat5g280080, Psat5g283800, Psat5g285000, Psat5g294160, Psat5g294600, Psat5g295600, Psat5g297360, Psat5g302840, Psat6g006960, Psat6g014760, Psat6g017120, Psat6g057880, Psat6g062640, Psat6g070800, Psat6g084480, Psat6g092280, Psat6g117000, Psat6g139440, Psat6g143400, Psat6g146040, Psat6g151680, Psat6g158720, Psat6g167560, Psat6g168520, Psat6g172720, Psat6g176720, Psat6g183360, Psat6g183400, Psat7g003040, Psat7g005040, Psat7g010240, Psat7g010400, Psat7g014080, Psat7g014720, Psat7g021920, Psat7g038760, Psat7g052000, Psat7g073600, Psat7g078800, Psat7g092080, Psat7g115040, Psat7g116760, Psat7g126120, Psat7g128920, Psat7g155280, Psat7g169960, Psat7g175960, Psat7g184120, Psat7g184160, Psat7g190640, Psat7g204720, Psat7g218320, Psat7g218360, Psat7g221800, Psat7g257840, SBEI